# Cell division > cell cycle organisation > cell cycle control > CYCLIN regulatory protein activities > regulatory protein (CYCC)

Organism: Glycine max
Source: MapMan bin assignment (MapMan store resource 533)

Genes assigned to this bin (2):
- LOC100816019 (cyclin-C1-2)
- LOC100784345 (cyclin-C1-2)

Identifier: 13.2.1.1.3
Parent bin: Cell division > cell cycle organisation > cell cycle control > CYCLIN regulatory protein activities
